syringetin biosynthesis

Organism: Nelumbo nucifera
Source: SacredlotusCyc enzyme list, placed on PMN pathways by enzyme name (computationally predicted pathway/genome database)

Steps:
1. (+)-dihydrokaempferol + NADPH + dioxygen => (+)-taxifolin + NADP+ + H2O (EC 1.14.13.21; RXN-525)
   enzyme: flavonoid 3'-monooxygenase, encoded by LOC104609273, LOC104598992, LOC104599568, LOC104593455, LOC104594156, LOC104604683, LOC104591715, LOC104597909, LOC104597960
2. (+)-taxifolin + dioxygen + NADPH + H+ => (+)-dihydromyricetin + NADP+ + H2O (EC 1.14.13; RXN-13718)
   no enzyme is linked to this step in the database
3. (+)-dihydromyricetin + 2-oxoglutarate + dioxygen => myricetin + succinate + CO2 + H2O (EC 1.14.20.6; RXN-8450)
   no enzyme is linked to this step in the database
4. S-adenosyl-L-methionine + myricetin => H+ + laricitrin + S-adenosyl-L-homocysteine (EC 2.1.1.267; RXN-8451)
   no enzyme is linked to this step in the database
5. S-adenosyl-L-methionine + laricitrin => syringetin + S-adenosyl-L-homocysteine + H+ (EC 2.1.1.267; RXN-8452)
   no enzyme is linked to this step in the database

Genes (9): LOC104609273, LOC104598992, LOC104599568, LOC104593455, LOC104594156, LOC104604683, LOC104591715, LOC104597909, LOC104597960

Identifier: PWY-5391
Pathway class: Flavonol Biosynthesis
Linked pathways: (+)-dihydrokaempferol -> flavonol biosynthesis
Evidence in the reference record: computational

Summary (from the reference record of this pathway):
General background: The 3',5'-methylated flavonol syringetin and its precursor myricetin has been found throughout the plant kingdom (e.g. [PMID 1367884] [PMID 10856635] [PMID 14690384] [PMID 15806302] but as for many other flavonoids the glycosylated derivatives occur more frequently than their aglycons. The occurrence of laricitrin, the 3'-monomethylated derivative of myricetin and direct precursor for syringetin has been verified during metabolic profiling in plants [PMID 17002441]. That demonstrates the existence of that compound (and its glucosides) on its own, indicating that laricitrin is not merely a transient intermediate of the pathway as assumed earlier. The pharmaceutical importance for human health has been demonstrated for many flavonols (for example pinobanksin biosynthesis, kaempferol glycoside biosynthesis (Arabidopsis), rutin biosynthesis). Similar reports exist with regard to myricetin and its methylated derivatives. The therapeutic potential of these compounds are considerable, as antioxidants as well as their use as anti-inflammatory, antiartherosclerotic and antithrombotic agents that have been revealed in related animal research (reviewed by [PMID 9251891]). Moreover, myricetin was found to reduce the danger of skin cancer, indicating its usefulness as an anticarcinogen [PMID 3128399]. About the pathway: The enzymatic step(s) representing the entry towards the biosynthetic route of syringetin are catalyzed by enzymes that form the intermediate dihydromyricetin. That is the first flavonol bearing three hydroxyl groups on the flavonoid B-ring. Dihydromyricetin is the branch point flavonol that is central to both the formation of syringetin and the biosynthesis of corresponding anthocyanins such as delphinidin (see anthocyanin biosynthesis (delphinidin 3-O-glucoside)) and derivatives thereof (e.g. petunidin, hirsutin, ternatin). The enzymes catalyzing the formation of dihydromyrecetin are cytochrome P450 dependent monooxygenases that either introduce two hydroxyl groups to dihydrokaempferol (flavonoid 3',5'-hydroxylases)(e.g. [PMID 10476065]) or form that compound using the successive interconnection of flavonoid 3'-hydroxylase (e.g. [PMID 10504566]) and flavonoid 3',5'-hydroxylase (e.g. [PMID 10567704]) via dihydroquercetin. The 2-oxoglutarate dependent flavonol synthase catalyzing the formation of flavonols from dihydroflavonols (EC 1.14.11.23) have been found in several plants [PMID 16556978] [PMID 12620339] [PMID 12782296] however the specific conversion of dihyromyricetin to myricetin remains to be corroborated. The final step in the pathway, the 3'- and 5'-O-methylation forming laricitrin and syringetin, respectively is carried out by a unique O-methyltransferase (CrOMT2) that catalyzes two consecutive methylation steps on the same substrate. It was demonstrated that dihydromyricetin was also a suitable substrate for this enzyme. The methylation pattern corresponds to the glycosides and anthocyanins found in Catharanthus roseus which supports the involvement of CrOMT2 in their biosynthesis [PMID 12482447].
